Cell Envelope Biosynthesis in Enterovibrio pacificus CAIM 1920
Subsystem of EMBL GEMs Enterovibrio pacificus CAIM 1920, a genome-scale metabolic model of Enterovibrio pacificus CAIM 1920. It holds 113 reactions and 41 genes.
The model file names no subsystems; reactions are grouped by the subsystem or pathway that their identifiers have in BiGG, VMH, KEGG or MetaCyc, so a group may be only a fragment of its pathway.

- Acetoacetyl-ACP + H+ + NADPH <=> (3R)-3-Hydroxyacyl-[acyl-carrier protein] + NADP+ in the cytosol. 3-oxoacyl-[acyl-carrier-protein] reductase (n-C4:0) (EC 1.1.1.100), encoded by WP_068899045.1 or WP_068899691.1 or WP_068902389.1 or WP_068905577.1 or WP_083228231.1.
- (3R)-3-Hydroxyacyl-[acyl-carrier protein] => But-2-enoyl-[acyl-carrier protein] + H2O in the cytosol. 3-hydroxyacyl-[acyl-carrier-protein] dehydratase (n-C4:0) (EC 4.2.1.58), encoded by WP_068902771.1 or WP_068905045.1.
- But-2-enoyl-[acyl-carrier protein] + H+ + NADH => Butyryl-ACP (n-C4:0ACP) + NAD+ in the cytosol. Enoyl-[acyl-carrier-protein] reductase (NADH) (n-C4:0) (EC 2.3.1.-), no gene assigned.
- Butyryl-ACP (n-C4:0ACP) + H+ + Malonyl-[acyl-carrier protein] => 3-Oxohexanoyl-[acyl-carrier protein] + Acyl carrier protein + CO2 in the cytosol. 3-oxoacyl-[acyl-carrier-protein] synthase (n-C6:0) (EC 2.3.1.86), encoded by WP_068899697.1 or WP_068904145.1 or WP_068904857.1.
- 3-Oxohexanoyl-[acyl-carrier protein] + H+ + NADPH <=> (R)-3-Hydroxyhexanoyl-[acyl-carrier protein] + NADP+ in the cytosol. 3-oxoacyl-[acyl-carrier-protein] reductase (n-C6:0) (EC 2.3.1.86), encoded by WP_068899045.1 or WP_068899691.1 or WP_068902389.1 or WP_068905577.1 or WP_083228231.1.
- (R)-3-Hydroxyhexanoyl-[acyl-carrier protein] => H2O + Trans-Hex-2-enoyl-[acyl-carrier protein] in the cytosol. 3-hydroxyacyl-[acyl-carrier-protein] dehydratase (n-C6:0) (EC 4.2.1.59), encoded by WP_068902771.1 or WP_068905045.1.
- H+ + NADPH + Trans-Hex-2-enoyl-[acyl-carrier protein] => Hexanoyl-ACP (n-C6:0ACP) + NADP+ in the cytosol. Enoyl-[acyl-carrier-protein] reductase (NADPH) (n-C6:0) (EC 2.3.1.86), no gene assigned.
- H+ + Hexanoyl-ACP (n-C6:0ACP) + Malonyl-[acyl-carrier protein] => 3-Oxooctanoyl-[acyl-carrier protein] + Acyl carrier protein + CO2 in the cytosol. 3-oxoacyl-[acyl-carrier-protein] synthase (n-C8:0) (EC 2.3.1.86), encoded by WP_068899697.1 or WP_068904145.1 or WP_068904857.1.
- 3-Oxooctanoyl-[acyl-carrier protein] + H+ + NADPH <=> (R)-3-Hydroxyoctanoyl-[acyl-carrier protein] + NADP+ in the cytosol. 3-oxoacyl-[acyl-carrier-protein] reductase (n-C8:0) (EC 2.3.1.86), encoded by WP_068899045.1 or WP_068899691.1 or WP_068902389.1 or WP_068905577.1 or WP_083228231.1.
- (R)-3-Hydroxyoctanoyl-[acyl-carrier protein] => H2O + Trans-Oct-2-enoyl-[acyl-carrier protein] in the cytosol. 3-hydroxyacyl-[acyl-carrier-protein] dehydratase (n-C8:0) (EC 4.2.1.59), encoded by WP_068902771.1 or WP_068905045.1.
- H+ + NADPH + Trans-Oct-2-enoyl-[acyl-carrier protein] => NADP+ + Octanoyl-ACP (n-C8:0ACP) in the cytosol. Enoyl-[acyl-carrier-protein] reductase (NADPH) (n-C8:0) (EC 2.3.1.86), no gene assigned.
- H+ + Malonyl-[acyl-carrier protein] + Octanoyl-ACP (n-C8:0ACP) => 3-Oxodecanoyl-[acyl-carrier protein] + Acyl carrier protein + CO2 in the cytosol. 3-oxoacyl-[acyl-carrier-protein] synthase (n-C10:0) (EC 2.3.1.86), encoded by WP_068899697.1 or WP_068904145.1 or WP_068904857.1.
- 3-Oxodecanoyl-[acyl-carrier protein] + H+ + NADPH <=> (R)-3-Hydroxydecanoyl-[acyl-carrier protein] + NADP+ in the cytosol. 3-oxoacyl-[acyl-carrier-protein] reductase (n-C10:0) (EC 2.3.1.86), encoded by WP_068899045.1 or WP_068899691.1 or WP_068902389.1 or WP_068905577.1 or WP_083228231.1.
- (R)-3-Hydroxydecanoyl-[acyl-carrier protein] => H2O + Trans-Dec-2-enoyl-[acyl-carrier protein] in the cytosol. 3-hydroxyacyl-[acyl-carrier-protein] dehydratase (n-C10:0) (EC 4.2.1.59), encoded by WP_068902771.1 or WP_068905045.1.
- Trans-Dec-2-enoyl-[acyl-carrier protein] <=> Cis-dec-3-enoyl-[acyl-carrier protein] (n-C10:1) in the cytosol. Trans-2-decenoyl-ACP isomerase, encoded by WP_068905045.1.
- Cis-dec-3-enoyl-[acyl-carrier protein] (n-C10:1) + H+ + Malonyl-[acyl-carrier protein] => 3-oxo-cis-dodec-5-enoyl-[acyl-carrier protein] + Acyl carrier protein + CO2 in the cytosol. 3-oxoacyl-[acyl-carrier-protein] synthase (n-C12:1) (EC 2.3.1.41), encoded by WP_068904145.1 or WP_068904857.1.
- 3-oxo-cis-dodec-5-enoyl-[acyl-carrier protein] + H+ + NADPH => (R)-3-hydroxy-cis-dodec-5-enoyl-[acyl-carrier protein] + NADP+ in the cytosol. 3-oxoacyl-[acyl-carrier-protein] reductase (n-C12:1) (EC 1.1.1.100), encoded by WP_068899045.1 or WP_068899691.1 or WP_068902389.1 or WP_068905577.1 or WP_083228231.1.
- (R)-3-hydroxy-cis-dodec-5-enoyl-[acyl-carrier protein] => H2O + Trans-3-cis-5-dodecenoyl-[acyl-carrier protein] in the cytosol. 3-hydroxyacyl-[acyl-carrier-protein] dehydratase (n-C12:1) (EC 4.2.1.61), encoded by WP_068902771.1 or WP_068905045.1.
- H+ + NADPH + Trans-3-cis-5-dodecenoyl-[acyl-carrier protein] => Cis-dodec-5-enoyl-[acyl-carrier protein] (n-C12:1) + NADP+ in the cytosol. Enoyl-[acyl-carrier-protein] reductase (NADPH) (n-C12:1) (EC 1.3.1.10), no gene assigned.
- Cis-dodec-5-enoyl-[acyl-carrier protein] (n-C12:1) + H+ + Malonyl-[acyl-carrier protein] => 3-oxo-cis-myristol-7-eoyl-[acyl-carrier protein] + Acyl carrier protein + CO2 in the cytosol. 3-oxoacyl-[acyl-carrier-protein] synthase (n-C14:1) (EC 2.3.1.41), encoded by WP_068904145.1 or WP_068904857.1.
- 3-oxo-cis-myristol-7-eoyl-[acyl-carrier protein] + H+ + NADPH => (R)-3-hydroxy-cis-myristol-7-eoyl-[acyl-carrier protein] + NADP+ in the cytosol. 3-oxoacyl-[acyl-carrier-protein] reductase (n-C14:1) (EC 1.1.1.100), encoded by WP_068899045.1 or WP_068899691.1 or WP_068902389.1 or WP_068905577.1 or WP_083228231.1.
- (R)-3-hydroxy-cis-myristol-7-eoyl-[acyl-carrier protein] => H2O + Trans-3-cis-7-myristoleoyl-[acyl-carrier protein] in the cytosol. 3-hydroxyacyl-[acyl-carrier-protein] dehydratase (n-C14:1) (EC 4.2.1.61), encoded by WP_068902771.1 or WP_068905045.1.
- H+ + NADH + Trans-3-cis-7-myristoleoyl-[acyl-carrier protein] => NAD+ + Cis-tetradec-7-enoyl-[acyl-carrier protein] (n-C14:1) in the cytosol. Enoyl-[acyl-carrier-protein] reductase (NADH) (n-C14:1) (EC 1.3.1.9), no gene assigned.
- H+ + Malonyl-[acyl-carrier protein] + Cis-tetradec-7-enoyl-[acyl-carrier protein] (n-C14:1) => 3-oxo-cis-palm-9-eoyl-[acyl-carrier protein] + Acyl carrier protein + CO2 in the cytosol. 3-oxoacyl-[acyl-carrier-protein] synthase (n-C16:1) (EC 2.3.1.41), encoded by WP_068904145.1 or WP_068904857.1.
- 3-oxo-cis-palm-9-eoyl-[acyl-carrier protein] + H+ + NADPH => (R)-3-hydroxy-cis-palm-9-eoyl-[acyl-carrier protein] + NADP+ in the cytosol. 3-oxoacyl-[acyl-carrier-protein] reductase (n-C16:1) (EC 1.1.1.100), encoded by WP_068899045.1 or WP_068899691.1 or WP_068902389.1 or WP_068905577.1 or WP_083228231.1.
- (R)-3-hydroxy-cis-palm-9-eoyl-[acyl-carrier protein] => H2O + Trans-3-cis-9-palmitoleoyl-[acyl-carrier protein] in the cytosol. 3-hydroxyacyl-[acyl-carrier-protein] dehydratase (n-C16:1) (EC 4.2.1.61), encoded by WP_068902771.1 or WP_068905045.1.
- H+ + NADPH + Trans-3-cis-9-palmitoleoyl-[acyl-carrier protein] => Cis-hexadec-9-enoyl-[acyl-carrier protein] (n-C16:1) + NADP+ in the cytosol. Enoyl-[acyl-carrier-protein] reductase (NADPH) (n-C16:1) (EC 1.3.1.10), no gene assigned.
- H+ + Cis-hexadec-9-enoyl-[acyl-carrier protein] (n-C16:1) + Malonyl-[acyl-carrier protein] => 3-oxo-cis-vacc-11-enoyl-[acyl-carrier protein] + Acyl carrier protein + CO2 in the cytosol. 3-oxoacyl-[acyl-carrier-protein] synthase (n-C18:1) (EC 2.3.1.179), encoded by WP_068899697.1 or WP_068904145.1 or WP_068904857.1.
- 3-oxo-cis-vacc-11-enoyl-[acyl-carrier protein] + H+ + NADPH => (R)-3-hydroxy-cis-vacc-11-enoyl-[acyl-carrier protein] + NADP+ in the cytosol. 3-oxoacyl-[acyl-carrier-protein] reductase (n-C18:1) (EC 1.1.1.100), encoded by WP_068899045.1 or WP_068899691.1 or WP_068902389.1 or WP_068905577.1 or WP_083228231.1.
- (R)-3-hydroxy-cis-vacc-11-enoyl-[acyl-carrier protein] => H2O + Trans-3-cis-11-vacceoyl-[acyl-carrier protein] in the cytosol. 3-hydroxyacyl-[acyl-carrier-protein] dehydratase (n-C18:1) (EC 4.2.1.61), encoded by WP_068902771.1 or WP_068905045.1.
- H+ + NADPH + Trans-3-cis-11-vacceoyl-[acyl-carrier protein] => NADP+ + Cis-octadec-11-enoyl-[acyl-carrier protein] (n-C18:1) in the cytosol. Enoyl-[acyl-carrier-protein] reductase (NADPH) (n-C18:1) (EC 1.3.1.10), no gene assigned.
- Acyl carrier protein + ATP + Tetradecanoate (n-C14:0) => AMP + Myristoyl-ACP (n-C14:0ACP) + Diphosphate in the cytosol. Acyl-[acyl-carrier-protein] synthetase (n-C14:0) (EC 6.2.1.20), encoded by WP_068898605.1.
- H+ + Malonyl-[acyl-carrier protein] + Myristoyl-ACP (n-C14:0ACP) => 3-Oxohexadecanoyl-[acyl-carrier protein] + Acyl carrier protein + CO2 in the cytosol. 3-oxoacyl-[acyl-carrier-protein] synthase (n-C16:0) (EC 2.3.1.86), encoded by WP_068899697.1 or WP_068904145.1 or WP_068904857.1.
- 3-Oxohexadecanoyl-[acyl-carrier protein] + H+ + NADPH <=> R-3-hydroxypalmitoyl-[acyl-carrier protein] + NADP+ in the cytosol. 3-oxoacyl-[acyl-carrier-protein] reductase (n-C16:0) (EC 2.3.1.86), encoded by WP_068899045.1 or WP_068899691.1 or WP_068902389.1 or WP_068905577.1 or WP_083228231.1.
- R-3-hydroxypalmitoyl-[acyl-carrier protein] => H2O + Trans-Hexadec-2-enoyl-[acyl-carrier protein] in the cytosol. 3-hydroxyacyl-[acyl-carrier-protein] dehydratase (n-C16:0) (EC 4.2.1.59), encoded by WP_068902771.1 or WP_068905045.1.
- H+ + NADPH + Trans-Hexadec-2-enoyl-[acyl-carrier protein] => NADP+ + Palmitoyl-ACP (n-C16:0ACP) in the cytosol. Enoyl-[acyl-carrier-protein] reductase (NADPH) (n-C16:0) (EC 1.3.1.10), no gene assigned.
- H+ + Malonyl-[acyl-carrier protein] + Palmitoyl-ACP (n-C16:0ACP) => 3-Oxooctadecanoyl-[acyl-carrier protein] + Acyl carrier protein + CO2 in the cytosol. 3-oxoacyl-[acyl-carrier-protein] synthase (n-C18:0) (EC 2.3.1.41), encoded by WP_068899697.1 or WP_068904145.1 or WP_068904857.1.
- 3-Oxooctadecanoyl-[acyl-carrier protein] + H+ + NADPH <=> (R)-3-Hydroxyoctadecanoyl-[acyl-carrier protein] + NADP+ in the cytosol. 3-oxoacyl-[acyl-carrier-protein] reductase (n-C18:0) (EC 1.1.1.100), encoded by WP_068899045.1 or WP_068899691.1 or WP_068902389.1 or WP_068905577.1 or WP_083228231.1.
- (R)-3-Hydroxyoctadecanoyl-[acyl-carrier protein] => H2O + Trans-octadec-2-enoyl-[acyl-carrier protein] in the cytosol. 3-hydroxyacyl-[acyl-carrier-protein] dehydratase (n-C18:0) (EC 4.2.1.61), encoded by WP_068902771.1 or WP_068905045.1.
- H+ + NADPH + Trans-octadec-2-enoyl-[acyl-carrier protein] => NADP+ + Octadecanoyl-ACP (n-C18:0ACP) in the cytosol. Enoyl-[acyl-carrier-protein] reductase (NADPH) (n-C18:0) (EC 1.3.1.10), no gene assigned.
- Acyl carrier protein + ATP + Tetradecenoate (n-C14:1) => AMP + Diphosphate + Cis-tetradec-7-enoyl-[acyl-carrier protein] (n-C14:1) in the cytosol. Acyl-[acyl-carrier-protein] synthetase  (n-C14:1) (EC 6.2.1.20), encoded by WP_068898605.1.
- H2O + Cis-tetradec-7-enoyl-[acyl-carrier protein] (n-C14:1) => Acyl carrier protein + H+ + Tetradecenoate (n-C14:1) in the cytosol. Fatty-acyl-ACP hydrolase (EC 3.1.2.14), encoded by WP_068903059.1.
- Acyl carrier protein + ATP + Hexadecanoate (n-C16:0) => AMP + Palmitoyl-ACP (n-C16:0ACP) + Diphosphate in the cytosol. Acyl-[acyl-carrier-protein] synthetase  (n-C16:0) (EC 6.2.1.20), encoded by WP_068898605.1.
- H2O + Palmitoyl-ACP (n-C16:0ACP) => Acyl carrier protein + H+ + Hexadecanoate (n-C16:0) in the cytosol. Fatty-acyl-ACP hydrolase (EC 3.1.2.14), encoded by WP_068903059.1.
- Acyl carrier protein + ATP + Hexadecenoate (n-C16:1) => AMP + Cis-hexadec-9-enoyl-[acyl-carrier protein] (n-C16:1) + Diphosphate in the cytosol. Acyl-[acyl-carrier-protein] synthetase  (n-C16:1), encoded by WP_068898605.1.
- H2O + Cis-hexadec-9-enoyl-[acyl-carrier protein] (n-C16:1) => Acyl carrier protein + H+ + Hexadecenoate (n-C16:1) in the cytosol. Fatty-acyl-ACP hydrolase (EC 3.1.2.14), encoded by WP_068903059.1.
- Acyl carrier protein + ATP + Octadecenoate (n-C18:1) => AMP + Cis-octadec-11-enoyl-[acyl-carrier protein] (n-C18:1) + Diphosphate in the cytosol. Acyl-[acyl-carrier-protein] synthetase  (n-C18:1), encoded by WP_068898605.1.
- Acyl carrier protein + ATP + Octadecanoate (n-C18:0) => AMP + Octadecanoyl-ACP (n-C18:0ACP) + Diphosphate in the cytosol. Acyl-[acyl-carrier-protein] synthetase  (n-C18:0) (EC 6.2.1.20), encoded by WP_068898605.1.
- Acyl carrier protein + ATP + Dodecanoate (n-C12:0) => AMP + Dodecanoyl-ACP (n-C12:0ACP) + Diphosphate in the cytosol. Acyl-[acyl-carrier-protein] synthetase  (n-C12:0) (EC 6.2.1.), encoded by WP_068898605.1.
- Dodecanoyl-ACP (n-C12:0ACP) + H+ + Malonyl-[acyl-carrier protein] => 3-Oxotetradecanoyl-[acyl-carrier protein] + Acyl carrier protein + CO2 in the cytosol. 3-oxoacyl-[acyl-carrier-protein] synthase (n-C14:0) (EC 2.3.1.86), encoded by WP_068899697.1 or WP_068904145.1 or WP_068904857.1.
- 3-Oxotetradecanoyl-[acyl-carrier protein] + H+ + NADPH <=> (R)-3-Hydroxytetradecanoyl-[acyl-carrier protein] + NADP+ in the cytosol. 3-oxoacyl-[acyl-carrier-protein] reductase (n-C14:0) (EC 2.3.1.86), encoded by WP_068899045.1 or WP_068899691.1 or WP_068902389.1 or WP_068905577.1 or WP_083228231.1.
- (R)-3-Hydroxytetradecanoyl-[acyl-carrier protein] => H2O + Trans-Tetradec-2-enoyl-[acyl-carrier protein] in the cytosol. 3-hydroxyacyl-[acyl-carrier-protein] dehydratase (n-C14:0) (EC 4.2.1.59), encoded by WP_068902771.1 or WP_068905045.1.
- H+ + NADH + Trans-Tetradec-2-enoyl-[acyl-carrier protein] => Myristoyl-ACP (n-C14:0ACP) + NAD+ in the cytosol. Enoyl-[acyl-carrier-protein] reductase (NADH) (n-C14:0) (EC 2.3.1.-), no gene assigned.
- H2O + Myristoyl-ACP (n-C14:0ACP) => Acyl carrier protein + H+ + Tetradecanoate (n-C14:0) in the cytosol. Fatty-acyl-ACP hydrolase (EC 3.1.2.14), encoded by WP_068903059.1.
- Acyl carrier protein + ATP + Decanoate (n-C10:0) => AMP + Decanoyl-ACP (n-C10:0ACP) + Diphosphate in the cytosol. Acyl-[acyl-carrier-protein] synthetase  (n-C10:0) (EC 6.2.1.20), encoded by WP_068898605.1.
- Decanoyl-ACP (n-C10:0ACP) + H+ + Malonyl-[acyl-carrier protein] => 3-Oxododecanoyl-[acyl-carrier protein] + Acyl carrier protein + CO2 in the cytosol. 3-oxoacyl-[acyl-carrier-protein] synthase (n-C12:0) (EC 2.3.1.86), encoded by WP_068899697.1 or WP_068904145.1 or WP_068904857.1.
- 3-Oxododecanoyl-[acyl-carrier protein] + H+ + NADPH <=> (R)-3-Hydroxydodecanoyl-[acyl-carrier protein] + NADP+ in the cytosol. 3-oxoacyl-[acyl-carrier-protein] reductase (n-C12:0) (EC 2.3.1.86), encoded by WP_068899045.1 or WP_068899691.1 or WP_068902389.1 or WP_068905577.1 or WP_083228231.1.
- (R)-3-Hydroxydodecanoyl-[acyl-carrier protein] => H2O + Trans-Dodec-2-enoyl-[acyl-carrier protein] in the cytosol. 3-hydroxyacyl-[acyl-carrier-protein] dehydratase (n-C12:0) (EC 4.2.1.59), encoded by WP_068902771.1 or WP_068905045.1.
- H+ + NADH + Trans-Dodec-2-enoyl-[acyl-carrier protein] => Dodecanoyl-ACP (n-C12:0ACP) + NAD+ in the cytosol. Enoyl-[acyl-carrier-protein] reductase (NADH) (n-C12:0) (EC 2.3.1.-), no gene assigned.
- Dodecanoyl-ACP (n-C12:0ACP) + H2O => Acyl carrier protein + Dodecanoate (n-C12:0) + H+ in the cytosol. Fatty-acyl-ACP hydrolase (EC 3.1.2.21), encoded by WP_068903059.1.
- Acyl carrier protein + ATP + Octanoate (n-C8:0) => AMP + Octanoyl-ACP (n-C8:0ACP) + Diphosphate in the cytosol. Acyl-[acyl-carrier-protein] synthetase  (n-C8:0) (EC 6.2.1.), encoded by WP_068898605.1.
- H2O + Octanoyl-ACP (n-C8:0ACP) => Acyl carrier protein + H+ + Octanoate (n-C8:0) in the cytosol. Fatty-acyl-ACP hydrolase (EC 3.1.2.21), encoded by WP_068903059.1.
- Decanoyl-ACP (n-C10:0ACP) + H2O => Acyl carrier protein + Decanoate (n-C10:0) + H+ in the cytosol. Fatty-acyl-ACP hydrolase (EC 3.1.2.21), encoded by WP_068903059.1.
- But-2-enoyl-[acyl-carrier protein] + H+ + NADPH => Butyryl-ACP (n-C4:0ACP) + NADP+ in the cytosol. Enoyl-[acyl-carrier-protein] reductase (NADPH) (n-C4:0) (EC 2.3.1.86), no gene assigned.
- 2 D-Alanine + ATP <=> ADP + D-Alanyl-D-alanine + H+ + Phosphate in the cytosol. D-alanine-D-alanine ligase (reversible) (EC 6.3.2.4), encoded by WP_068905240.1.
- D-Alanyl-D-alanine + ATP + UDP-N-acetylmuramoyl-L-alanyl-D-gamma-glutamyl-meso-2,6-diaminopimelate => ADP + H+ + Phosphate + UDP-N-acetylmuramoyl-L-alanyl-D-glutamyl-meso-2,6-diaminopimeloyl-D-alanyl-D-alanine in the cytosol. UDP-N-acetylmuramoyl-L-alanyl-D-glutamyl-meso-2,6-diaminopimeloyl-D-alanyl-D-alanine synthetase (EC 6.3.2.10), encoded by WP_068900761.1.
- Undecaprenyl phosphate + UDP-N-acetylmuramoyl-L-alanyl-D-glutamyl-meso-2,6-diaminopimeloyl-D-alanyl-D-alanine => Undecaprenyl-diphospho-N-acetylmuramoyl-L-alanyl-D-glutamyl-meso-2,6-diaminopimeloyl-D-alanyl-D-alanine + UMP in the cytosol. Phospho-N-acetylmuramoyl-pentapeptide-transferase (meso-2,6-diaminopimelate) (EC 2.7.8.13), encoded by WP_068900759.1.
- UDP-N-acetyl-D-glucosamine + Undecaprenyl-diphospho-N-acetylmuramoyl-L-alanyl-D-glutamyl-meso-2,6-diaminopimeloyl-D-alanyl-D-alanine => H+ + Undecaprenyl-diphospho-N-acetylmuramoyl-(N-acetylglucosamine)-L-ala-D-glu-meso-2,6-diaminopimeloyl-D-ala-D-ala + UDP in the cytosol. UDP-N-acetylglucosamine-N-acetylmuramyl-(pentapeptide)pyrophosphoryl-undecaprenol N-acetylglucosamine transferase (EC 2.4.1.227), encoded by WP_068900753.1.
- Ethanolamine => Acetaldehyde + Ammonium in the cytosol. Ethanolamine ammonia-lyase (EC 4.3.1.7), no gene assigned.
- ATP [cytosol] + CoA [cytosol] + Decanoate (n-C10:0) [periplasm] + H+ [periplasm] => AMP [cytosol] + Decanoyl-CoA (n-C10:0CoA) [cytosol] + H+ [cytosol] + Diphosphate [cytosol]. Fatty-acid-CoA ligase (decanoate transport via vectoral Co-A coupling), encoded by WP_068898733.1 or WP_083228171.1.
- Decanoyl-CoA (n-C10:0CoA) + H2O => CoA + Decanoate (n-C10:0) + H+ in the cytosol. Fatty-acid-CoA thioesterase (decanoate) (EC 3.1.2.2), encoded by WP_068905475.1.
- ATP [cytosol] + CoA [cytosol] + Dodecanoate (n-C12:0) [periplasm] + H+ [periplasm] => AMP [cytosol] + Dodecanoyl-CoA (n-C12:0CoA) [cytosol] + H+ [cytosol] + Diphosphate [cytosol]. Fatty-acid-CoA ligase (dodecanoate transport via vectoral Co-A coupling), encoded by WP_068898733.1 or WP_083228171.1.
- Dodecanoyl-CoA (n-C12:0CoA) + H2O => CoA + Dodecanoate (n-C12:0) + H+ in the cytosol. Fatty-acid-CoA thioesterase (dodecanoate) (EC 3.1.2.2), encoded by WP_068905475.1.
- ATP [cytosol] + CoA [cytosol] + H+ [periplasm] + Tetradecanoate (n-C14:0) [periplasm] => AMP [cytosol] + H+ [cytosol] + Diphosphate [cytosol] + Tetradecanoyl-CoA (n-C14:0CoA) [cytosol]. Fatty-acid-CoA ligase (tetradecanoate transport via vectoral Co-A coupling), encoded by WP_068898733.1 or WP_083228171.1.
- H2O + Tetradecanoyl-CoA (n-C14:0CoA) => CoA + H+ + Tetradecanoate (n-C14:0) in the cytosol. Fatty-acid-CoA thioesterase (tetradecanoate) (EC 3.1.2.2), encoded by WP_068904178.1 or WP_068905475.1.
- ATP [cytosol] + CoA [cytosol] + H+ [periplasm] + Tetradecenoate (n-C14:1) [periplasm] => AMP [cytosol] + H+ [cytosol] + Diphosphate [cytosol] + Tetradecenoyl-CoA (n-C14:1CoA) [cytosol]. Fatty-acid-CoA ligase (tetradecenoate transport via vectoral Co-A coupling), encoded by WP_068898733.1.
- H2O + Tetradecenoyl-CoA (n-C14:1CoA) => CoA + H+ + Tetradecenoate (n-C14:1) in the cytosol. Fatty-acid-CoA thioesterase (tetradecenoate), encoded by WP_068905475.1.
- ATP [cytosol] + CoA [cytosol] + H+ [periplasm] + Hexadecanoate (n-C16:0) [periplasm] => AMP [cytosol] + H+ [cytosol] + Palmitoyl-CoA (n-C16:0CoA) [cytosol] + Diphosphate [cytosol]. Fatty-acid-CoA ligase (hexadecanoate transport via vectoral Co-A coupling), encoded by WP_068898733.1 or WP_083228171.1.
- H2O + Palmitoyl-CoA (n-C16:0CoA) => CoA + H+ + Hexadecanoate (n-C16:0) in the cytosol. Fatty-acid-CoA thioesterase (hexadecanoate) (EC 3.1.2.22), encoded by WP_068904178.1 or WP_068905475.1.
- ATP [cytosol] + CoA [cytosol] + H+ [periplasm] + Hexadecenoate (n-C16:1) [periplasm] => AMP [cytosol] + H+ [cytosol] + Hexadecenoyl-CoA (n-C16:1CoA) [cytosol] + Diphosphate [cytosol]. Fatty-acid-CoA ligase (hexadecenoate transport via vectoral Co-A coupling), encoded by WP_068898733.1.
- H2O + Hexadecenoyl-CoA (n-C16:1CoA) => CoA + H+ + Hexadecenoate (n-C16:1) in the cytosol. Fatty-acid-CoA thioesterase (hexadecenoate), encoded by WP_068904178.1 or WP_068905475.1.
- ATP [cytosol] + CoA [cytosol] + H+ [periplasm] + Octadecanoate (n-C18:0) [periplasm] => AMP [cytosol] + H+ [cytosol] + Diphosphate [cytosol] + Stearoyl-CoA (n-C18:0CoA) [cytosol]. Fatty-acid-CoA ligase (octadecanoate transport via vectoral Co-A coupling), encoded by WP_068898733.1.
- H2O + Stearoyl-CoA (n-C18:0CoA) => CoA + H+ + Octadecanoate (n-C18:0) in the cytosol. Fatty-acid-CoA thioesterase (octadecanoate) (EC 3.1.2.2), encoded by WP_068905475.1.
- ATP [cytosol] + CoA [cytosol] + H+ [periplasm] + Octadecenoate (n-C18:1) [periplasm] => AMP [cytosol] + H+ [cytosol] + Octadecenoyl-CoA (n-C18:1CoA) [cytosol] + Diphosphate [cytosol]. Fatty-acid-CoA ligase (octadecenoate transport via vectoral Co-A coupling), encoded by WP_068898733.1.
- H2O + Octadecenoyl-CoA (n-C18:1CoA) => CoA + H+ + Octadecenoate (n-C18:1) in the cytosol. Fatty-acid-CoA thioesterase (octadecenoate), encoded by WP_068905475.1.
- ATP [cytosol] + CoA [cytosol] + H+ [periplasm] + Hexanoate (n-C6:0) [periplasm] => AMP [cytosol] + H+ [cytosol] + Hexanoyl-CoA (n-C6:0CoA) [cytosol] + Diphosphate [cytosol]. Fatty-acid-CoA ligase (hexanoate transport via vectoral Co-A coupling), encoded by WP_068898733.1 or WP_083228171.1.
- H2O + Hexanoyl-CoA (n-C6:0CoA) => CoA + H+ + Hexanoate (n-C6:0) in the cytosol. Fatty-acid-CoA thioesterase (hexanoate), encoded by WP_068905475.1.
- ATP [cytosol] + CoA [cytosol] + H+ [periplasm] + Octanoate (n-C8:0) [periplasm] => AMP [cytosol] + H+ [cytosol] + Octanoyl-CoA (n-C8:0CoA) [cytosol] + Diphosphate [cytosol]. Fatty-acid-CoA ligase (octanoate transport via vectoral Co-A coupling), encoded by WP_068898733.1 or WP_083228171.1.
- H2O + Octanoyl-CoA (n-C8:0CoA) => CoA + H+ + Octanoate (n-C8:0) in the cytosol. Fatty-acid-CoA thioesterase (octanoate), encoded by WP_068905475.1.
- Acetyl-CoA + D-Glucosamine 1-phosphate => N-Acetyl-D-glucosamine 1-phosphate + CoA + H+ in the cytosol. Glucosamine-1-phosphate N-acetyltransferase (EC 2.3.1.157), encoded by WP_068903478.1 or WP_068904661.1.
- N-Acetyl-D-glucosamine 1-phosphate + H+ + UTP => Diphosphate + UDP-N-acetyl-D-glucosamine in the cytosol. UDP-N-acetylglucosamine diphosphorylase (EC 2.7.7.23), encoded by WP_068903478.1 or WP_068904661.1.
- Phosphoenolpyruvate + UDP-N-acetyl-D-glucosamine => Phosphate + UDP-N-acetyl-3-O-(1-carboxyvinyl)-D-glucosamine in the cytosol. UDP-N-acetylglucosamine 1-carboxyvinyltransferase (EC 2.5.1.7), encoded by WP_068900806.1 or WP_083228229.1.
- H+ + NADPH + UDP-N-acetyl-3-O-(1-carboxyvinyl)-D-glucosamine => NADP+ + UDP-N-acetylmuramate in the cytosol. UDP-N-acetylenolpyruvoylglucosamine reductase (EC 1.3.1.98), encoded by WP_068905656.1.
- L-Alanine + ATP + UDP-N-acetylmuramate => ADP + H+ + Phosphate + UDP-N-acetylmuramoyl-L-alanine in the cytosol. UDP-N-acetylmuramoyl-L-alanine synthetase (EC 6.3.2.8), encoded by WP_068900925.1.
- ATP + D-Glutamate + UDP-N-acetylmuramoyl-L-alanine => ADP + H+ + Phosphate + UDP-N-acetylmuramoyl-L-alanyl-D-glutamate in the cytosol. UDP-N-acetylmuramoyl-L-alanyl-D-glutamate synthetase (EC 6.3.2.9), encoded by WP_068900757.1.
- Meso-2,6-Diaminoheptanedioate + ATP + UDP-N-acetylmuramoyl-L-alanyl-D-glutamate => ADP + H+ + Phosphate + UDP-N-acetylmuramoyl-L-alanyl-D-gamma-glutamyl-meso-2,6-diaminopimelate in the cytosol. UDP-N-acetylmuramoyl-L-alanyl-D-glutamyl-meso-2,6-diaminopimelate synthetase (EC 6.3.2.13), encoded by WP_068898450.1 or WP_068900763.1.
- DTTP + D-Glucose 1-phosphate + H+ => DTDPglucose + Diphosphate in the cytosol. Glucose-1-phosphate thymidylyltransferase (EC 2.7.7.24), encoded by WP_068898542.1.
- DTDPglucose => DTDP-4-dehydro-6-deoxy-D-glucose + H2O in the cytosol. DTDPglucose 4,6-dehydratase (EC 4.2.1.46), encoded by WP_068898540.1.
- DTDP-4-dehydro-6-deoxy-D-glucose => DTDP-4-dehydro-6-deoxy-L-mannose in the cytosol. DTDP-4-dehydrorhamnose 3,5-epimerase (EC 5.1.3.13), encoded by WP_068898547.1.
- DTDP-4-dehydro-6-deoxy-L-mannose + H+ + NADPH => DTDP-L-rhamnose + NADP+ in the cytosol. DTDP-4-dehydrorhamnose reductase (EC 1.1.1.133), encoded by WP_068898543.1.
- D-Glucose 1-phosphate + H+ + UTP => Diphosphate + UDPglucose in the cytosol. UTP-glucose-1-phosphate uridylyltransferase (irreversible) (EC 2.7.7.9), encoded by WP_068898564.1.
- H2O + 2 NAD+ + UDPglucose => 3 H+ + 2 NADH + UDP-D-glucuronate in the cytosol. UDPglucose 6-dehydrogenase (EC 1.1.1.22), no gene assigned.
- D-Fructose 6-phosphate + L-Glutamine => D-Glucosamine 6-phosphate + L-Glutamate in the cytosol. Glutamine-fructose-6-phosphate transaminase (EC 2.6.1.16), encoded by WP_068903474.1.
- D-Glucosamine 1-phosphate <=> D-Glucosamine 6-phosphate in the cytosol. Phosphoglucosamine mutase (EC 5.4.2.10), encoded by WP_068901580.1.
- D-Glutamate <=> L-Glutamate in the cytosol. Glutamate racemase (EC 5.1.1.3), encoded by WP_068902000.1.
- H2O + 1D-myo-Inositol 1-phosphate => Myo-Inositol + Phosphate in the cytosol. Myo-inositol 1-phosphatase (EC 3.1.3.25), encoded by WP_068903066.1.
- H2O + 0.02 Phosphatidylglycerol (Ecoli) => H+ + 0.36 Hexadecanoate (n-C16:0) + 0.07 Hexadecenoate (n-C16:1) + 0.5 Octadecenoate (n-C18:1) + 0.02 Tetradecanoate (n-C14:0) + 0.05 Tetradecenoate (n-C14:1) + 0.02 Acyl-glycerophosphoglycerol (E.coli) in the cytosol. Phospholipase A (phosphatidylglycerol), no gene assigned.
- H2O + 0.02 Acyl-glycerophosphoglycerol (E.coli) => Glycerophosphoglycerol + H+ + 0.36 Hexadecanoate (n-C16:0) + 0.07 Hexadecenoate (n-C16:1) + 0.5 Octadecenoate (n-C18:1) + 0.02 Tetradecanoate (n-C14:0) + 0.05 Tetradecenoate (n-C14:1) in the cytosol. Lysophospholipase L (acyl-glycerophosphoglycerol), encoded by WP_068902172.1.
- H2O + 0.02 Phosphatidylethanolamine (ecoli) => H+ + 0.36 Hexadecanoate (n-C16:0) + 0.07 Hexadecenoate (n-C16:1) + 0.5 Octadecenoate (n-C18:1) + 0.02 Tetradecanoate (n-C14:0) + 0.05 Tetradecenoate (n-C14:1) + 0.02 Acyl-glycerophosphoethanolamine (E.coli) in the cytosol. Phosphlipase A (phosphatidylethanolamine), no gene assigned.
- H2O + 0.02 Acyl-glycerophosphoethanolamine (E.coli) => Sn-Glycero-3-phosphoethanolamine + H+ + 0.36 Hexadecanoate (n-C16:0) + 0.07 Hexadecenoate (n-C16:1) + 0.5 Octadecenoate (n-C18:1) + 0.02 Tetradecanoate (n-C14:0) + 0.05 Tetradecenoate (n-C14:1) in the cytosol. Lysophospholipase L (acyl-glycerophosphoethanolamine), encoded by WP_068902172.1.
- H2O + Undecaprenyl diphosphate => H+ + Phosphate + Undecaprenyl phosphate in the cytosol. Undecaprenyl-diphosphatase, encoded by WP_068899555.1.
- Undecaprenyl phosphate + Uridine 5''-diphospho-{beta}-4-deoxy-4-amino-L-arabinose => Undecaprenyl phosphate-4-amino-4-deoxy-L-arabinose + UDP in the cytosol. Undecaprenyl phosphate 4-amino-4-deoxy L-arabinose synthase, encoded by WP_068905426.1.
- H2O + Undecaprenyl diphosphate => H+ + Phosphate + Undecaprenyl phosphate in the extracellular space. Undecaprenyl-diphosphatase (periplasm), encoded by WP_068899555.1.